# beta-Alanine metabolism - Cognaticolwellia beringensis
KEGG pathway cber00410
Organism: Cognaticolwellia beringensis (Prokaryotes > Bacteria > other Gammaproteobacteria > Cognaticolwellia)
Projected from a reference pathway through KEGG orthologs, so not all of it need apply to this organism.
Class: Metabolism > Metabolism of other amino acids

Reactions
  Propenoyl-CoA <=> 3-Hydroxypropionyl-CoA. 3-Hydroxypropionyl-CoA <=> Propenoyl-CoA + H2O (R03045, EC 4.2.1.17). Catalysed by enoyl-CoA hydratase: B5D82_11035; 3-hydroxyacyl-CoA dehydrogenase / enoyl-CoA hydratase / 3-hydroxybutyryl-CoA epimerase: B5D82_02050; 3-hydroxyacyl-CoA dehydrogenase / enoyl-CoA hydratase / 3-hydroxybutyryl-CoA epimerase / enoyl-CoA isomerase: B5D82_10725.
  3-Oxopropanoate => Acetyl-CoA. 3-Oxopropanoate + CoA + NAD+ <=> Acetyl-CoA + CO2 + NADH + H+ (R00705, EC 1.2.1.18, 1.2.1.27). Catalysed by malonate-semialdehyde dehydrogenase (acetylating) / methylmalonate-semialdehyde dehydrogenase: mmsA (B5D82_13900).
  3-Oxopropanoate => Acetyl-CoA. 3-Oxopropanoate + CoA + NADP+ <=> Acetyl-CoA + CO2 + NADPH + H+ (R00706, EC 1.2.1.18). Catalysed by malonate-semialdehyde dehydrogenase (acetylating) / methylmalonate-semialdehyde dehydrogenase: mmsA.
  3-Oxopropanoate <=> beta-Alanine. L-Alanine + 3-Oxopropanoate <=> Pyruvate + beta-Alanine (R00907, EC 2.6.1.18). Catalysed by beta-alanine--pyruvate transaminase: B5D82_13895.
  beta-Alanine <=> 3-Oxopropanoate. beta-Alanine + 2-Oxoglutarate <=> 3-Oxopropanoate + L-Glutamate (R00908, EC 2.6.1.19). Catalysed by 4-aminobutyrate aminotransferase / (S)-3-amino-2-methylpropionate transaminase / 5-aminovalerate transaminase: gabT (B5D82_13860).
  beta-Alanine => Pantothenate. ATP + (R)-Pantoate + beta-Alanine <=> AMP + Diphosphate + Pantothenate (R02473, EC 6.3.2.1). Catalysed by pantoate--beta-alanine ligase: B5D82_11435.
  3-Aminopropanal => beta-Alanine. 3-Aminopropanal + NAD+ + H2O <=> beta-Alanine + NADH + H+ (R00904, EC 1.2.1.3). Catalysed by aldehyde dehydrogenase (NAD+): B5D82_16425, B5D82_00650.
  4-Aminobutyraldehyde => 4-Aminobutanoate. 4-Aminobutyraldehyde + NAD+ + H2O <=> 4-Aminobutanoate + NADH + H+ (R02549, EC 1.2.1.3). Catalysed by aldehyde dehydrogenase (NAD+): B5D82_16425, B5D82_00650.
